Gluconeogenesis in Aspergillus sclerotioniger CBS 115572

Class: Carbohydrate biosynthesis. Proteins placed by automatic annotation (unreviewed entries).

Member: pyruvate, water dikinase (EC 2.7.9.2). Genes: BO94DRAFT_624325 (A0A317WL57)
  pyruvate + ATP + H2O = phosphoenolpyruvate + AMP + phosphate + 2 H(+) [RHEA:11364]
Member: triose-phosphate isomerase (EC 5.3.1.1). Genes: BO94DRAFT_109913 (A0A317WDY5), BO94DRAFT_322453 (A0A317X737)
  D-glyceraldehyde 3-phosphate = dihydroxyacetone phosphate [RHEA:18585]
Member: phosphoenolpyruvate carboxykinase (ATP) (EC 4.1.1.49). Genes: BO94DRAFT_533383 (A0A317X2U4)
  oxaloacetate + ATP = phosphoenolpyruvate + ADP + CO2 [RHEA:18617]
Member: pyruvate carboxylase (EC 6.4.1.1). Genes: BO94DRAFT_532565 (A0A317X4Y1)
  hydrogencarbonate + pyruvate + ATP = oxaloacetate + ADP + phosphate + H(+) [RHEA:20844]
